# Bacterial secretion system - Rhodanobacter thiooxydans
KEGG pathway rth03070
Organism: Rhodanobacter thiooxydans (Prokaryotes > Bacteria > other Gammaproteobacteria > Rhodanobacter)
Genes are placed on KEGG's reference pathway by orthology. The organism may not use every step.
Class: Environmental Information Processing > Membrane transport

Genes:
* LRK53_01735: TolC family outer membrane protein [K12340]
* gspD (LRK53_02780): type II secretion system secretin GspD [K02453]
* gspF (LRK53_02735): type II secretion system inner membrane protein GspF [K02455]
* gspG (LRK53_02740): type II secretion system major pseudopilin GspG [K02456]
* LRK53_02745: GspH/FimT family pseudopilin [K02457]
* LRK53_02750: prepilin-type N-terminal cleavage/methylation domain-containing protein [K02458]
* LRK53_02755: prepilin-type N-terminal cleavage/methylation domain-containing protein [K02459]
* LRK53_02760: general secretion pathway protein GspK [K02460]
* LRK53_02765: PilN domain-containing protein [K02461]
* gspM (LRK53_02770): type II secretion system protein GspM [K02462]
* LRK53_01890: GspE/PulE family protein [K02454; EC 7.4.2.8]
* gspE (LRK53_02730): type II secretion system ATPase GspE [K02454; EC 7.4.2.8]
* secD (LRK53_06850): protein translocase subunit SecD [K03072]
* secF (LRK53_06855): protein translocase subunit SecF [K03074]
* secE (LRK53_06305): preprotein translocase subunit SecE [K03073]
* secG (LRK53_11490): preprotein translocase subunit SecG [K03075]
* secY (LRK53_06470): preprotein translocase subunit SecY [K03076]
* yajC (LRK53_06845): preprotein translocase subunit YajC [K03210]
* yidC (LRK53_18105): membrane protein insertase YidC [K03217]
* secA (LRK53_16205): preprotein translocase subunit SecA [K03070; EC 7.4.2.8]
* ftsY (LRK53_15245): signal recognition particle-docking protein FtsY [K03110]
* secB (LRK53_03645): protein-export chaperone SecB [K03071]
* ffh (LRK53_07430): signal recognition particle protein [K03106; EC 3.6.5.4]
* LRK53_03940: twin-arginine translocase TatA/TatE family subunit [K03116]
* tatA (LRK53_14335): twin-arginine translocase TatA/TatE family subunit [K03116]
* tatB (LRK53_03945): Sec-independent protein translocase protein TatB [K03117]
* tatC (LRK53_03950): twin-arginine translocase subunit TatC [K03118]
